Organism: Phytophthora megakarya. Proteins placed by automatic annotation (unreviewed entries).

Sub-pathway: L-histidine from 5-phospho-alpha-D-ribose 1-diphosphate
Step 1 of 9: ATP phosphoribosyltransferase (EC 2.4.2.17). Genes: PHMEG_00018202 (A0A225VVE6)
  1-(5-phospho-beta-D-ribosyl)-ATP + diphosphate = 5-phospho-alpha-D-ribose 1-diphosphate + ATP [RHEA:18473]
Step 3 of 9: phosphoribosyl-AMP cyclohydrolase (EC 3.5.4.19); phosphoribosyl-ATP diphosphatase (EC 3.6.1.31). Genes: PHMEG_000222 (A0A225X605)
  1-(5-phospho-beta-D-ribosyl)-5'-AMP + H2O = 1-(5-phospho-beta-D-ribosyl)-5-[(5-phospho-beta-D-ribosylamino)methylideneamino]imidazole-4-carboxamide [RHEA:20049]
  1-(5-phospho-beta-D-ribosyl)-ATP + H2O = 1-(5-phospho-beta-D-ribosyl)-5'-AMP + diphosphate + H(+) [RHEA:22828]
Step 5 of 9: imidazole glycerol-phosphate synthase (EC 4.3.2.10); glutaminase (EC 3.5.1.2). Genes: PHMEG_00015431 (A0A225W1A2)
  5-[(5-phospho-1-deoxy-D-ribulos-1-ylimino)methylamino]-1-(5-phospho-beta-D-ribosyl)imidazole-4-carboxamide + L-glutamine = D-erythro-1-(imidazol-4-yl)glycerol 3-phosphate + 5-amino-1-(5-phospho-beta-D-ribosyl)imidazole-4-carboxamide + L-glutamate + H(+) [RHEA:24793]
  L-glutamine + H2O = L-glutamate + NH4(+) [RHEA:15889]
Step 6 of 9: imidazoleglycerol-phosphate dehydratase (EC 4.2.1.19). Genes: PHMEG_00024485 (A0A225VDZ6)
  D-erythro-1-(imidazol-4-yl)glycerol 3-phosphate = 3-(imidazol-4-yl)-2-oxopropyl phosphate + H2O [RHEA:11040]

Not placed at a step:
Other members. Genes: PHMEG_0005443 (A0A225WRH4)

Pathway: L-histidine biosynthesis (amino-acid biosynthesis) in Phytophthora megakarya.
